Disease: Sinus Histiocytosis
Species: Mus musculus
Database: Rat Genome Database disease ontology annotations
Description: Benign, non-Langerhans-cell, histiocytic proliferative disorder that primarily affects the lymph nodes. It is often referred to as sinus histiocytosis with massive lymphadenopathy.
Identifier: DOID:9001904
Synonyms: Destombes Rosai Dorfman Syndrome; Rosai Dorfman Disease; Sinus Histiocytoses; Sinus Histiocytosis with Massive Lymphadenopathy
Parent terms: is a non-Langerhans-cell histiocytosis
Child terms with annotated genes: histiocytosis-lymphadenopathy plus syndrome (1)
Evidence codes: ISO sequence orthology

Genes annotated directly (2):
- Nras (Nras proto-oncogene, GTPase): ISO from ClinVar PMID:25741868
- Slc29a3 (solute carrier family 29 (nucleoside transporters), member 3): ISO from CTD PMID:20140240
